# Valine, leucine and isoleucine degradation - Pseudocercospora fijiensis
KEGG pathway pfj00280
Organism: Pseudocercospora fijiensis (Eukaryotes > Fungi > Ascomycetes > Dothideomycetes)
The steps and any description are KEGG's general ones. This genome's genes are matched to them by orthology.
Class: Metabolism > Amino acid metabolism

## Leucine degradation, leucine => acetoacetate + acetyl-CoA (module M00036, complete in this genome)
1. L-Leucine <=> 4-Methyl-2-oxopentanoate. L-Leucine + 2-Oxoglutarate <=> 4-Methyl-2-oxopentanoate + L-Glutamate (R01090, EC 2.6.1.42). Catalysed by branched-chain amino acid aminotransferase: MYCFIDRAFT_162874, MYCFIDRAFT_34861, MYCFIDRAFT_53873, MYCFIDRAFT_86827.
2. 4-Methyl-2-oxopentanoate + Enzyme N6-(lipoyl)lysine => [Dihydrolipoyllysine-residue (2-methylpropanoyl)transferase] S-(3-methylbutanoyl)dihydrolipoyllysine. 4-Methyl-2-oxopentanoate + Thiamin diphosphate <=> 3-Methyl-1-hydroxybutyl-ThPP + CO2 (R07601, EC 1.2.4.4). Catalysed by 2-oxoisovalerate dehydrogenase E1 component subunit alpha: MYCFIDRAFT_55699; 2-oxoisovalerate dehydrogenase E1 component subunit beta: MYCFIDRAFT_28801. Then: 3-Methyl-1-hydroxybutyl-ThPP + Enzyme N6-(lipoyl)lysine <=> [Dihydrolipoyllysine-residue (2-methylpropanoyl)transferase] S-(3-methylbutanoyl)dihydrolipoyllysine + Thiamin diphosphate (R07602, EC 1.2.4.4). Catalysed by 2-oxoisovalerate dehydrogenase E1 component subunit alpha: MYCFIDRAFT_55699; 2-oxoisovalerate dehydrogenase E1 component subunit beta: MYCFIDRAFT_28801.
3. [Dihydrolipoyllysine-residue (2-methylpropanoyl)transferase] S-(3-methylbutanoyl)dihydrolipoyllysine => 3-Methylbutanoyl-CoA + Enzyme N6-(dihydrolipoyl)lysine. 3-Methylbutanoyl-CoA + Enzyme N6-(dihydrolipoyl)lysine <=> CoA + [Dihydrolipoyllysine-residue (2-methylpropanoyl)transferase] S-(3-methylbutanoyl)dihydrolipoyllysine (R04097, EC 2.3.1.168). Catalysed by 2-oxoisovalerate dehydrogenase E2 component (dihydrolipoyl transacylase): MYCFIDRAFT_148485.
4. Enzyme N6-(dihydrolipoyl)lysine => Enzyme N6-(lipoyl)lysine. Enzyme N6-(dihydrolipoyl)lysine + NAD+ <=> Enzyme N6-(lipoyl)lysine + NADH + H+ (R07618, EC 1.8.1.4). Catalysed by dihydrolipoyl dehydrogenase: MYCFIDRAFT_49180.
5. From the product of step 3: 3-Methylbutanoyl-CoA => 3-Methylcrotonyl-CoA. 3-Methylbutanoyl-CoA + FAD <=> 3-Methylcrotonyl-CoA + FADH2 (R04095, EC 1.3.8.4, 1.3.8.7). Catalysed by acyl-CoA dehydrogenase: MYCFIDRAFT_49652, MYCFIDRAFT_64665, MYCFIDRAFT_64696, MYCFIDRAFT_83213; isovaleryl-CoA dehydrogenase: MYCFIDRAFT_44377.
6. 3-Methylcrotonyl-CoA => 3-Methylglutaconyl-CoA. ATP + 3-Methylcrotonyl-CoA + HCO3- <=> ADP + Orthophosphate + 3-Methylglutaconyl-CoA (R04138, EC 6.4.1.4). Catalysed by 3-methylcrotonyl-CoA carboxylase alpha subunit: MYCFIDRAFT_214613; 3-methylcrotonyl-CoA carboxylase beta subunit: MYCFIDRAFT_152135.
7. 3-Methylglutaconyl-CoA <=> (S)-3-Hydroxy-3-methylglutaryl-CoA. (S)-3-Hydroxy-3-methylglutaryl-CoA <=> 3-Methylglutaconyl-CoA + H2O (R02085, EC 4.2.1.18). Catalysed by methylglutaconyl-CoA hydratase: MYCFIDRAFT_200224.
8. (S)-3-Hydroxy-3-methylglutaryl-CoA => Acetoacetate. (S)-3-Hydroxy-3-methylglutaryl-CoA <=> Acetyl-CoA + Acetoacetate (R01360, EC 4.1.3.4). Catalysed by hydroxymethylglutaryl-CoA lyase: MYCFIDRAFT_185919, MYCFIDRAFT_205161.

## Further reactions
* 3-Methyl-2-oxobutanoic acid + Thiamin diphosphate => 2-Methyl-1-hydroxypropyl-ThPP. 3-Methyl-2-oxobutanoic acid + Thiamin diphosphate <=> 2-Methyl-1-hydroxypropyl-ThPP + CO2 (R07599, EC 1.2.4.4). Catalysed by 2-oxoisovalerate dehydrogenase E1 component subunit alpha: MYCFIDRAFT_55699; 2-oxoisovalerate dehydrogenase E1 component subunit beta: MYCFIDRAFT_28801.
* 2-Methyl-1-hydroxypropyl-ThPP + Enzyme N6-(lipoyl)lysine <=> [Dihydrolipoyllysine-residue (2-methylpropanoyl)transferase] S-(2-methylpropanoyl)dihydrolipoyllysine + Thiamin diphosphate (R07600, EC 1.2.4.4). Catalysed by 2-oxoisovalerate dehydrogenase E1 component subunit alpha: MYCFIDRAFT_55699; 2-oxoisovalerate dehydrogenase E1 component subunit beta: MYCFIDRAFT_28801.
* (S)-3-Methyl-2-oxopentanoic acid + Thiamin diphosphate => 2-Methyl-1-hydroxybutyl-ThPP. (S)-3-Methyl-2-oxopentanoic acid + Thiamin diphosphate <=> 2-Methyl-1-hydroxybutyl-ThPP + CO2 (R07603, EC 1.2.4.4). Catalysed by 2-oxoisovalerate dehydrogenase E1 component subunit alpha: MYCFIDRAFT_55699; 2-oxoisovalerate dehydrogenase E1 component subunit beta: MYCFIDRAFT_28801.
* Enzyme N6-(lipoyl)lysine + 2-Methyl-1-hydroxybutyl-ThPP => [Dihydrolipoyllysine-residue (2-methylpropanoyl)transferase] S-(2-methylbutanoyl)dihydrolipoyllysine + Thiamin diphosphate. 2-Methyl-1-hydroxybutyl-ThPP + Enzyme N6-(lipoyl)lysine <=> [Dihydrolipoyllysine-residue (2-methylpropanoyl)transferase] S-(2-methylbutanoyl)dihydrolipoyllysine + Thiamin diphosphate (R07604, EC 1.2.4.4). Catalysed by 2-oxoisovalerate dehydrogenase E1 component subunit alpha: MYCFIDRAFT_55699; 2-oxoisovalerate dehydrogenase E1 component subunit beta: MYCFIDRAFT_28801.
* [Dihydrolipoyllysine-residue (2-methylpropanoyl)transferase] S-(2-methylbutanoyl)dihydrolipoyllysine => (S)-2-Methylbutanoyl-CoA + Enzyme N6-(dihydrolipoyl)lysine. (S)-2-Methylbutanoyl-CoA + Enzyme N6-(dihydrolipoyl)lysine <=> CoA + [Dihydrolipoyllysine-residue (2-methylpropanoyl)transferase] S-(2-methylbutanoyl)dihydrolipoyllysine (R03174, EC 2.3.1.168). Catalysed by 2-oxoisovalerate dehydrogenase E2 component (dihydrolipoyl transacylase): MYCFIDRAFT_148485.
* (S)-2-Methylbutanoyl-CoA => 2-Methylbut-2-enoyl-CoA. (S)-2-Methylbutanoyl-CoA + Acceptor <=> 2-Methylbut-2-enoyl-CoA + Reduced acceptor (R03172, EC 1.3.8.5, 1.3.8.7). Catalysed by acyl-CoA dehydrogenase: MYCFIDRAFT_49652, MYCFIDRAFT_64665, MYCFIDRAFT_64696, MYCFIDRAFT_83213; short-chain 2-methylacyl-CoA dehydrogenase: MYCFIDRAFT_58199.
* 2-Methylbut-2-enoyl-CoA => (2S,3S)-3-Hydroxy-2-methylbutanoyl-CoA. (2S,3S)-3-Hydroxy-2-methylbutanoyl-CoA <=> 2-Methylbut-2-enoyl-CoA + H2O (R04204, EC 4.2.1.17). Catalysed by enoyl-CoA hydratase: MYCFIDRAFT_146595.
* (2S,3S)-3-Hydroxy-2-methylbutanoyl-CoA <=> 2-Methylacetoacetyl-CoA. (2S,3S)-3-Hydroxy-2-methylbutanoyl-CoA + NAD+ <=> 2-Methylacetoacetyl-CoA + NADH + H+ (R04203, EC 1.1.1.35). Catalysed by 3-hydroxyacyl-CoA dehydrogenase: MYCFIDRAFT_134610.
* 2-Methylacetoacetyl-CoA => Propanoyl-CoA + Acetyl-CoA. Propanoyl-CoA + Acetyl-CoA <=> CoA + 2-Methylacetoacetyl-CoA (R00927, EC 2.3.1.16). Catalysed by acetyl-CoA acyltransferase 1: MYCFIDRAFT_210863, MYCFIDRAFT_46096, MYCFIDRAFT_53449, MYCFIDRAFT_79474.
* Acetyl-CoA <=> Acetoacetyl-CoA. 2 Acetyl-CoA <=> CoA + Acetoacetyl-CoA (R00238, EC 2.3.1.16, 2.3.1.9). Catalysed by acetyl-CoA C-acetyltransferase: MYCFIDRAFT_212313, MYCFIDRAFT_59048; acetyl-CoA acyltransferase 1: MYCFIDRAFT_210863, MYCFIDRAFT_46096, MYCFIDRAFT_53449, MYCFIDRAFT_79474.
* Acetyl-CoA + Acetoacetyl-CoA => (S)-3-Hydroxy-3-methylglutaryl-CoA. (S)-3-Hydroxy-3-methylglutaryl-CoA + CoA <=> Acetyl-CoA + H2O + Acetoacetyl-CoA (R01978, EC 2.3.3.10). Catalysed by hydroxymethylglutaryl-CoA synthase: MYCFIDRAFT_60568.
* [Dihydrolipoyllysine-residue (2-methylpropanoyl)transferase] S-(2-methylpropanoyl)dihydrolipoyllysine => 2-Methylpropanoyl-CoA + Enzyme N6-(dihydrolipoyl)lysine. 2-Methylpropanoyl-CoA + Enzyme N6-(dihydrolipoyl)lysine <=> CoA + [Dihydrolipoyllysine-residue (2-methylpropanoyl)transferase] S-(2-methylpropanoyl)dihydrolipoyllysine (R02662, EC 2.3.1.168). Catalysed by 2-oxoisovalerate dehydrogenase E2 component (dihydrolipoyl transacylase): MYCFIDRAFT_148485.
* 2-Methylpropanoyl-CoA => 2-Methylprop-2-enoyl-CoA. 2-Methylpropanoyl-CoA + Acceptor <=> 2-Methylprop-2-enoyl-CoA + Reduced acceptor (R02661, EC 1.3.8.5, 1.3.8.7). Catalysed by acyl-CoA dehydrogenase: MYCFIDRAFT_49652, MYCFIDRAFT_64665, MYCFIDRAFT_64696, MYCFIDRAFT_83213; short-chain 2-methylacyl-CoA dehydrogenase: MYCFIDRAFT_58199.
* 2-Methylprop-2-enoyl-CoA => (S)-3-Hydroxyisobutyryl-CoA. 2-Methylprop-2-enoyl-CoA + H2O <=> (S)-3-Hydroxyisobutyryl-CoA (R04224, EC 4.2.1.17). Catalysed by enoyl-CoA hydratase: MYCFIDRAFT_146595.
* (S)-3-Hydroxyisobutyryl-CoA => (S)-3-Hydroxyisobutyrate. (S)-3-Hydroxyisobutyryl-CoA + H2O <=> CoA + (S)-3-Hydroxyisobutyrate (R05064, EC 3.1.2.4). Catalysed by 3-hydroxyisobutyryl-CoA hydrolase: MYCFIDRAFT_186446.
* (S)-3-Hydroxyisobutyrate <=> (S)-Methylmalonate semialdehyde. (S)-3-Hydroxyisobutyrate + NAD+ <=> (S)-Methylmalonate semialdehyde + NADH + H+ (R05066, EC 1.1.1.31). Catalysed by 3-hydroxyisobutyrate dehydrogenase: MYCFIDRAFT_143470, MYCFIDRAFT_47062; 3-hydroxyisobutyrate/3-hydroxypropionate dehydrogenase: MYCFIDRAFT_154262, MYCFIDRAFT_185924, MYCFIDRAFT_211096, MYCFIDRAFT_56858, MYCFIDRAFT_83007.
* (S)-Methylmalonate semialdehyde => Methylmalonate. (S)-Methylmalonate semialdehyde + NAD+ + H2O <=> Methylmalonate + NADH + H+ (R03869, EC 1.2.1.3). Catalysed by aldehyde dehydrogenase (NAD+): MYCFIDRAFT_146648, MYCFIDRAFT_178857, MYCFIDRAFT_26177, MYCFIDRAFT_56853, MYCFIDRAFT_77659.
* Methylmalonate => (R)-Methylmalonyl-CoA. Methylmalonate + CoA + ATP <=> (R)-Methylmalonyl-CoA + AMP + Diphosphate (R03383, EC 6.2.1.-). Catalysed by malonyl-CoA/methylmalonyl-CoA synthetase: MYCFIDRAFT_25183, MYCFIDRAFT_60682.
* 3-Methylcrotonyl-CoA <=> 3-Hydroxyisovaleryl-CoA. 3-Hydroxyisovaleryl-CoA <=> 3-Methylcrotonyl-CoA + H2O (R04137, EC 4.2.1.17). Catalysed by enoyl-CoA hydratase: MYCFIDRAFT_146595.
* Acetoacetate <=> Acetoacetyl-CoA. Succinyl-CoA + Acetoacetate <=> Succinate + Acetoacetyl-CoA (R00410, EC 2.8.3.5). Catalysed by 3-oxoacid CoA-transferase: MYCFIDRAFT_152646.
* Acetoacetate => Acetoacetyl-CoA. ATP + Acetoacetate + CoA <=> AMP + Diphosphate + Acetoacetyl-CoA (R01357, EC 6.2.1.16). Catalysed by acetoacetyl-CoA synthetase: MYCFIDRAFT_127899, MYCFIDRAFT_187782, MYCFIDRAFT_202241, MYCFIDRAFT_59474.
* L-Valine <=> 3-Methyl-2-oxobutanoic acid. L-Valine + 2-Oxoglutarate <=> 3-Methyl-2-oxobutanoic acid + L-Glutamate (R01214, EC 2.6.1.42). Catalysed by branched-chain amino acid aminotransferase: MYCFIDRAFT_162874, MYCFIDRAFT_34861, MYCFIDRAFT_53873, MYCFIDRAFT_86827.
* 2-Methyl-3-oxopropanoate => Propanoyl-CoA. 2-Methyl-3-oxopropanoate + CoA + NAD+ <=> Propanoyl-CoA + CO2 + NADH + H+ (R00922, EC 1.2.1.27). Catalysed by malonate-semialdehyde dehydrogenase (acetylating) / methylmalonate-semialdehyde dehydrogenase: MYCFIDRAFT_143173.
* L-Isoleucine <=> (S)-3-Methyl-2-oxopentanoic acid. L-Isoleucine + 2-Oxoglutarate <=> (S)-3-Methyl-2-oxopentanoic acid + L-Glutamate (R02199, EC 2.6.1.42). Catalysed by branched-chain amino acid aminotransferase: MYCFIDRAFT_162874, MYCFIDRAFT_34861, MYCFIDRAFT_53873, MYCFIDRAFT_86827.
* L-3-Aminoisobutanoate <=> (S)-Methylmalonate semialdehyde. L-3-Aminoisobutanoate + 2-Oxoglutarate <=> (S)-Methylmalonate semialdehyde + L-Glutamate (R04188, EC 2.6.1.22). Catalysed by 4-aminobutyrate aminotransferase / (S)-3-amino-2-methylpropionate transaminase: MYCFIDRAFT_181759.

## Modules complete in this genome
* Leucine degradation, leucine => acetoacetate + acetyl-CoA (M00036)
